Phospholipid metabolism in Acidianus infernus

Class: Lipid metabolism. Proteins placed by automatic annotation (unreviewed entries).

Member: archaetidylinositol phosphate synthase (EC 2.7.8.39). Genes: D1867_02295 (A0A6A9QJL7)
  CDP-2,3-bis-O-(phytanyl)-sn-glycerol + 1D-myo-inositol 3-phosphate = saturated 1-archaetidyl-1D-myo-inositol 3-phosphate + CMP + H(+) [RHEA:36823]
